A KEGG organism pathway
Organism: Cimex lectularius (bed bug) (Eukaryotes > Animals > Insects > other Insecta)
The steps and any description are KEGG's general ones. This genome's genes are matched to them by orthology.

Reaction sequence 1 (genes listed for only part of it)
(1) Heparan sulfate <=> (GlcA)2 (GlcN)1 (GlcNAc)1 (LIdoA)1 (S)4. Heparan sulfate + H2O <=> Heparan sulfate + G13034 (R07811, EC 3.2.1.166). Catalysed by heparanase: 106664391.
(2) (GlcA)2 (GlcN)1 (GlcNAc)1 (LIdoA)1 (S)4 => (GlcA)2 (GlcN)1 (GlcNAc)1 (LIdoA)1 (S)3. G13034 + H2O <=> G13035 + Sulfate (R07812, EC 3.1.6.13). Catalysed by iduronate 2-sulfatase: Ids (106670417).
(3) (GlcA)2 (GlcN)1 (GlcNAc)1 (LIdoA)1 (S)3 => (GlcA)2 (GlcN)1 (GlcNAc)1 (S)3. G13035 + H2O <=> G13036 + L-Iduronic acid (R07813, EC 3.2.1.76). Catalysed by L-iduronidase: 106672237.
(4) (GlcA)2 (GlcN)1 (GlcNAc)1 (S)3 => (GlcA)2 (GlcN)1 (GlcNAc)1 (S)2. G13036 + H2O <=> G13037 + Sulfate (R07814, EC 3.10.1.1). Catalysed by N-sulfoglucosamine sulfohydrolase: Sgsh (106663397).
(5) (GlcA)2 (GlcN)1 (GlcNAc)1 (S)2 => (GlcA)2 (GlcNAc)2 (S)2. Acetyl-CoA + G13037 <=> CoA + G13038 (R07815, EC 2.3.1.78). Catalysed by heparan-alpha-glucosaminide N-acetyltransferase: 106663961, 106664032.
(6) (GlcA)2 (GlcNAc)2 (S)2 => (GlcA)2 (GlcNAc)1 (S)2. G13038 + H2O <=> G13039 + N-Acetyl-D-glucosamine (R07816, EC 3.2.1.50). Catalysed by alpha-N-acetylglucosaminidase: Naglu (106664991).
(7) (GlcA)2 (GlcNAc)1 (S)2 => (GlcA)2 (GlcNAc)1 (S)1. Reaction R07817. No gene is listed for this step.
(8) (GlcA)2 (GlcNAc)1 (S)1 => (GlcA)1 (GlcNAc)1 (S)1. G13040 + H2O <=> G09660 + D-Glucuronate (R07818, EC 3.2.1.31). Catalysed by beta-glucuronidase: 106669413, 106664249.
(9) (GlcA)1 (GlcNAc)1 (S)1 => (GlcA)1 (GlcNAc)1. G09660 + H2O <=> G02632 + Sulfate (R07819, EC 3.1.6.14). Catalysed by N-acetylglucosamine-6-sulfatase: 106664737.

Reaction sequence 2 (genes listed for only part of it)
(1) Dermatan sulfate => (GalNAc)2 (GlcA)1 (LIdoA)1 (S)3. Reaction R07820. No gene is listed for this step.
(2) (GalNAc)2 (GlcA)1 (LIdoA)1 (S)3 => (GalNAc)2 (GlcA)1 (LIdoA)1 (S)2. G13041 + H2O <=> G13042 + Sulfate (R07821, EC 3.1.6.13). Catalysed by iduronate 2-sulfatase: Ids.
(3) (GalNAc)2 (GlcA)1 (LIdoA)1 (S)2 => (GalNAc)2 (GlcA)1 (S)2. G13042 + H2O <=> G12336 + L-Iduronic acid (R07822, EC 3.2.1.76). Catalysed by L-iduronidase: 106672237.
(4) (GalNAc)2 (GlcA)1 (S)2 => (GalNAc)2 (GlcA)1 (S)1. G12336 + H2O <=> G13043 + Sulfate (R07823, EC 3.1.6.12). Catalysed by arylsulfatase B: 106670042, 106670001, 106666275, 106666289, 106661985.
(5) (GalNAc)2 (GlcA)1 (S)1 => DWA-2. G13043 + H2O <=> DWA-2 + N-Acetylgalactosamine (R07824, EC 3.2.1.35). Catalysed by hyaluronoglucosaminidase: 106674337, 106665115.

Reaction sequence 3 (genes listed for only part of it)
(1) Keratan sulfate => (Gal)2 (GlcNAc)2 (S)3. Reaction R07805. No gene is listed for this step.
(2) (Gal)2 (GlcNAc)2 (S)3 => (Gal)2 (GlcNAc)2 (S)2. Reaction R07806. No gene is listed for this step.
(3) (Gal)2 (GlcNAc)2 (S)2 => (Gal)1 (GlcNAc)2 (S)2. G01977 + H2O <=> G13073 + D-Galactose (R07807, EC 3.2.1.23). Catalysed by beta-galactosidase: 112127636.
(4) (Gal)1 (GlcNAc)2 (S)2 => (Gal)1 (GlcNAc)2 (S)1. G13073 + H2O <=> G13074 + Sulfate (R07808, EC 3.1.6.14). Catalysed by N-acetylglucosamine-6-sulfatase: 106664737.
(5) (Gal)1 (GlcNAc)2 (S)1 => (Gal)1 (GlcNAc)1 (S)1. G13074 + H2O <=> G01391 + N-Acetyl-D-glucosamine (R07809, EC 3.2.1.52). Catalysed by hexosaminidase: Hexo1 (106668913), Hexo2 (106663186).
* Alternative to steps 4-5: (Gal)1 (GlcNAc)2 (S)2 => (Gal)1 (GlcNAc)1 (S)1. G13073 + H2O <=> G01391 + N-Acetyl-D-glucosamine 6-sulfate (R07810, EC 3.2.1.52). Catalysed by hexosaminidase: Hexo1, Hexo2.

Further reactions
* (GalNAc)2 (GlcA)1 (S)2 => DWA-2. G12336 + H2O <=> DWA-2 + N-Acetylgalactosamine 4-sulfate (R07825, EC 3.2.1.35). Catalysed by hyaluronoglucosaminidase: 106674337, 106665115.
* Hyaluronic acid => (GlcA)2 (GlcNAc)2. Hyaluronic acid + H2O <=> Hyaluronic acid + G00526 (R10905, EC 3.2.1.35). Catalysed by hyaluronoglucosaminidase: 106674337, 106665115.
* (GlcA)2 (GlcNAc)2 => (GlcA)1 (GlcNAc)2. G00526 + H2O <=> G00711 + D-Glucuronate (R10830, EC 3.2.1.31). Catalysed by beta-glucuronidase: 106669413, 106664249.

The pathway described above: Glycosaminoglycan degradation - Cimex lectularius (bed bug)
KEGG pathway clec00531
Class: Metabolism > Glycan biosynthesis and metabolism

Modules complete in this genome
* Dermatan sulfate degradation (M00076)
* Heparan sulfate degradation (M00078)
